Pantothenate biosynthesis II

Organism: Triticum turgidum
Source: Plant Reactome R-TTU-1119544; GO: pantothenate biosynthetic process (GO:0015940)

Inferred computationally, by protein orthology, from the curated rice pathway; names of forms and residue numbers follow that pathway's proteins.

Part of: Cofactor biosyntheses

Steps in order:

Step 1. Branched-chain amino acid aminotransferase
2OG + L-Val -> KIV + L-Glu
Location: cytosol
Enzyme or catalyst: branched-chain-amino-acid transaminase, branched-chain-amino-acid:2-oxoglutarate transaminase activity (EC 2.6.1.42)
Where:
  2OG = 2-oxoglutarate(2-)
  L-Val = L-valine zwitterion
  KIV = 3-methyl-2-oxobutanoate
  L-Glu = L-glutamate(1-)
  branched-chain-amino-acid transaminase = any of Homologues of cytokinin-O-glucosyltransferase 2 (LOC_OS04G25800.1), Homologues of aminotransferase domain containing protein (LOC_OS04G47190.1), Homologues of aminotransferase domain containing protein (LOC_OS03G01600.1)
  Homologues of cytokinin-O-glucosyltransferase 2 (LOC_OS04G25800.1) = any of TRITD1Bv1G129010, TRITD1Av1G134920
  Homologues of aminotransferase domain containing protein (LOC_OS04G47190.1) = any of TRITD2Bv1G201800, TRITD2Av1G240730
  Homologues of aminotransferase domain containing protein (LOC_OS03G01600.1) = any of TRITD4Bv1G199590, TRITD5Av1G249970
Follows, from another pathway: dihydroxy-acid dehydratase (in Valine biosynthesis)
Followed by: step 2

Step 2. 3-methyl-2-oxobutanoate hydroxymethyltransferase
5,10-methylene-THF + KIV + H2O -> 2-dehydropantoate + THF
Location: cytosol
Enzyme or catalyst: TRITD3Bv1G067510, 3-methyl-2-oxobutanoate hydroxymethyltransferase activity (EC 2.1.2.11)
Where:
  5,10-methylene-THF = (6R)-5,10-methylenetetrahydrofolic acid
  2-dehydropantoate = 2-dehydropantoic acid
  THF = (6S)-5,6,7,8-tetrahydrofolate(2-)

Members (7): TRITD1Av1G134920, TRITD1Bv1G129010, TRITD2Av1G240730, TRITD2Bv1G201800, TRITD3Bv1G067510, TRITD4Bv1G199590, TRITD5Av1G249970